Adipocytokine signaling pathway - Cuculus canorus (common cuckoo)
KEGG pathway cuca04920
Organism: Cuculus canorus (common cuckoo) (Eukaryotes > Animals > Birds > other Neoaves)
Derived from the reference map by orthology, which does not show that the pathway is active here.
Only part of this genome's gene assignments is listed here.
Class: Organismal Systems > Endocrine system

[Interactions and regulation (reference wiring, genes placed by orthology)]
- TNFRSF1A activates TRADD.
- TRADD activates TRAF2.
- TRAF2 indirectly activates MTOR, MAPK10/MAPK9/MAPK8 and CHUK/IKBKB.
- MTOR inhibits IRS1/IRS4/IRS2.
- CHUK/IKBKB phosphorylates NFKBIA/NFKBIE.
- CHUK/IKBKB inhibits IRS1/IRS4/IRS2 by phosphorylation.
- MAPK10/MAPK9/MAPK8 inhibits IRS1/IRS4/IRS2 by phosphorylation.
- 104060604 [TNFRSF1B] activates TRAF2.
- NFKB1 dissociates from NFKBIA/NFKBIE.
- NFKB1 induces expression of SOCS3.
- SOCS3 inhibits IRS1/IRS4/IRS2, LEPR and JAK2.
- LEPR activates JAK2.
- LEPR indirectly activates PPARA and STK11.
- JAK2 activates STAT3 and PTPN11/104055615 [PTPN11] by phosphorylation.
- STAT3 induces expression of SOCS3, POMC and CPT1A/CPT1B/128849788 [CPT1A].
- STAT3 represses expression of PPARGC1A, AGRP and NPY.
- CPT1A/CPT1B/128849788 [CPT1A] is linked to ACSL4 group (ACSL4, ACSL3, ACSL6, ACSL1, ACSL5, ACSBG1, ACSBG2) via Acyl-CoA.
- ACSL4 group is linked to Fatty acid (relation type not given).
- PPARA induces expression of CPT1A/CPT1B/128849788 [CPT1A].
- PPARA is linked to Long-chain fatty acid (relation type not given).
- STK11 activates PRKAA1 group (PRKAA1, PRKAA2, PRKAB2, PRKAB1, PRKAG1, PRKAG3, PRKAG2) by phosphorylation.
- PRKAA1 group indirectly activates SLC2A1.
- PRKAA1 group indirectly inhibits PCK1 and G6PC1/G6PC2/G6PC3.
- PRKAA1 group inhibits ACACB by phosphorylation.
- ACACB is linked to CPT1A/CPT1B/128849788 [CPT1A] via Malonyl-CoA.
- PRKCQ activates CHUK/IKBKB and MAPK10/MAPK9/MAPK8.
- PRKCQ is linked to Diacylglycerol (relation type not given).
- AKT2/AKT3/AKT1 is linked to N-Acylsphingosine (relation type not given).
- CD36 is linked to Fatty acid (relation type not given).
- ADIPOQ activates ADIPOR2/ADIPOR1.
- ADIPOR2/ADIPOR1 indirectly activates PPARA.
- ADIPOR2/ADIPOR1 binds APPL1.
- Calcium cation activates CAMKK2.
- CAMKK2 activates PRKAA1 group by phosphorylation.
- RXRA/RXRB/RXRG is linked to 9-cis-Retinoic acid (relation type not given).

[Genes]
- G6PC1 (104054388): glucose-6-phosphatase catalytic subunit 1 [K01084; EC 3.1.3.9]
- G6PC2 (104054542): glucose-6-phosphatase 2 isoform X1 [K01084; EC 3.1.3.9]
- G6PC3 (104068296): glucose-6-phosphatase 3 isoform X2 [K01084; EC 3.1.3.9]
- PCK1 (104067443): phosphoenolpyruvate carboxykinase, cytosolic [GTP] [K01596; EC 4.1.1.32]
- ACSL4 (104058348): long-chain-fatty-acid--CoA ligase 4 isoform X2 [K01897; EC 6.2.1.3]
- ACSL3 (104058792): fatty acid CoA ligase Acsl3 [K01897; EC 6.2.1.3]
- ACSL6 (104060488): long-chain-fatty-acid--CoA ligase 6 isoform X1 [K01897; EC 6.2.1.3]
- ACSL1 (104063484): long-chain-fatty-acid--CoA ligase 1 [K01897; EC 6.2.1.3]
- ACSL5 (104067790): long-chain-fatty-acid--CoA ligase 5 [K01897; EC 6.2.1.3]
- ACACB (104058883): acetyl-CoA carboxylase 2 isoform X1 [K01946; EC 6.4.1.2, 6.3.4.14, 2.1.3.15]
- NFKB1 (104068729): nuclear factor NF-kappa-B p105 subunit isoform X1 [K02580]
- TNFRSF1A (104055867): tumor necrosis factor receptor superfamily member 1A [K03158]
- TRADD (104055934): tumor necrosis factor receptor type 1-associated DEATH domain protein [K03171]
- TRAF2 (104059100): TNF receptor-associated factor 2 isoform X1 [K03173; EC 2.3.2.27]
- MAPK10 (104058532): mitogen-activated protein kinase 10 isoform X2 [K04440; EC 2.7.11.24]
- MAPK9 (104059310): mitogen-activated protein kinase 9 isoform X1 [K04440; EC 2.7.11.24]
- MAPK8 (104067885): mitogen-activated protein kinase 8 isoform X1 [K04440; EC 2.7.11.24]
- JAK2 (104063031): tyrosine-protein kinase JAK2 isoform X1 [K04447; EC 2.7.10.2]
- AKT2 (104057828): RAC-beta serine/threonine-protein kinase [K04456; EC 2.7.11.1]
- AKT3 (104058178): RAC-gamma serine/threonine-protein kinase isoform X1 [K04456; EC 2.7.11.1]
- AKT1 (104062320): RAC-alpha serine/threonine-protein kinase [K04456; EC 2.7.11.1]
- CHUK (104060058): inhibitor of nuclear factor kappa-B kinase subunit alpha [K04467; EC 2.7.11.10]
- STAT3 (104054404): signal transducer and activator of transcription 3 isoform X1 [K04692]
- SOCS3 (104057609): suppressor of cytokine signaling 3 [K04696]
- NFKBIA (104061683): NF-kappa-B inhibitor alpha [K04734]
- LEPR (104066564): leptin receptor isoform X1 [K05062]
- 104060604: tumor necrosis factor receptor superfamily member 1B [K05141]
- POMC (104061783): proopiomelanocortin [K05228]
- AGRP (104068332): agouti related protein [K05231]
- NPY (104061010): neuropeptide Y [K05232]
- NFKBIE (104057751): NF-kappa-B inhibitor epsilon [K05872]
- CD36 (104066033): platelet glycoprotein 4 [K06259]
- IRS4 (104058372): insulin receptor substrate 2 [K07187]
- IRS2 (128851265): insulin receptor substrate 2 [K07187]
- PRKAA1 (104059661): 5'-AMP-activated protein kinase catalytic subunit alpha-1 [K07198; EC 2.7.11.31]
- PRKAA2 (104066577): 5'-AMP-activated protein kinase catalytic subunit alpha-2 [K07198; EC 2.7.11.31]
- PRKAB2 (104063311): 5'-AMP-activated protein kinase subunit beta-2 isoform X1 [K07199]
- PRKAB1 (104064259): 5'-AMP-activated protein kinase subunit beta-1 isoform X1 [K07199]
- PRKAG1 (104055018): 5'-AMP-activated protein kinase subunit gamma-1 [K07200]
- PRKAG3 (104056329): 5'-AMP-activated protein kinase subunit gamma-3 [K07200]
- PRKAG2 (104056992): 5'-AMP-activated protein kinase subunit gamma-2 [K07200]
- PPARGC1A (104063295): peroxisome proliferator-activated receptor gamma coactivator 1-alpha [K07202]
- MTOR (104060550): serine/threonine-protein kinase mTOR [K07203; EC 2.7.11.1]
- IKBKB (104068591): inhibitor of nuclear factor kappa-B kinase subunit beta [K07209; EC 2.7.11.10]
- 104055615: tyrosine-protein phosphatase non-receptor type 11 [K07293; EC 3.1.3.48]
- PTPN11 (104058901): tyrosine-protein phosphatase non-receptor type 11 [K07293; EC 3.1.3.48]
- PPARA (104062822): peroxisome proliferator-activated receptor alpha isoform X1 [K07294]
- ADIPOQ (104067435): adiponectin [K07296]
- ADIPOR2 (104055903): adiponectin receptor [K07297]
- ADIPOR1 (104058979): adiponectin receptor [K07297]
- STK11 (104065751): serine/threonine-protein kinase STK11 isoform X1 [K07298; EC 2.7.11.1]
- SLC2A1 (104062247): MFS transporter, SP family, solute carrier family 2 (facilitated glucose transporter), member 1 [K07299]
- CAMKK2 (104058829): calcium/calmodulin-dependent protein kinase kinase 2 isoform X1 [K07359; EC 2.7.11.17]
- RXRA (104066835): retinoic acid receptor RXR-alpha isoform X1 [K08524]
- RXRB (128849611): retinoic acid receptor RXR-beta isoform X1 [K08525]
- RXRG (104058355): retinoic acid receptor RXR-gamma isoform X3 [K08526]
- APPL1 (104068279): DCC-interacting protein 13 alpha [K08733]
- CPT1A (104068932): carnitine O-palmitoyltransferase 1, liver isoform isoform X1 [K08765; EC 2.3.1.21]
- 128849788: carnitine O-palmitoyltransferase 1, muscle isoform-like [K08765; EC 2.3.1.21]
- ACSBG1 (104056906): long-chain-fatty-acid--CoA ligase ACSBG1 isoform X1 [K15013; EC 6.2.1.3]
- ACSBG2 (104065411): long-chain-fatty-acid--CoA ligase ACSBG2 isoform X1 [K15013; EC 6.2.1.3]
- IRS1 (104063698): insulin receptor substrate 1 [K16172]
- PRKCQ (104066507): protein kinase C theta type isoform X1 [K18052; EC 2.7.11.13]
- CPT1B (128850524): carnitine O-palmitoyltransferase 1, muscle isoform isoform X1 [K19523; EC 2.3.1.21]
